AGORA2 Coprobacillus sp 29 1: Bile acid metabolism
Organism: Coprobacillus sp 29 1
7 reactions and 3 genes.

1. Glycochenodeoxycholate hydrolysis by bile salt hydrolase (EC 3.5.1.24)
   glycochenodeoxycholate + H2O => chenodeoxycholate + Glycine + H+  (extracellular space)
   Genes: 469596.3.3825.peg

2. 3-alpha hydroxysteroid dehydrogenase, NAD+ dependent, chenodeoxycholate specific
   chenodeoxycholate [extracellular space] + NAD+ [cytosol] <=> 3-Dehydrochenodeoxycholate [extracellular space] + H+ [cytosol] + NADH [cytosol]
   Genes: 469596.3.peg.2664

3. Glycocholate hydrolysis by bile salt hydrolase (EC 3.5.1.24)
   glycocholate + H2O => Cholate + Glycine + H+  (extracellular space)
   Genes: 469596.3.3825.peg

4. 12-alpha hydroxysteroid dehydrogenase, NAD+ dependent, cholate specific
   Cholate [extracellular space] + NAD+ [cytosol] <=> 12-Dehydrocholate [extracellular space] + H+ [cytosol] + NADH [cytosol]
   Genes: 469596.3.peg.2065

5. 3-alpha hydroxysteroid dehydrogenase, NAD+ dependent, cholate specific
   Cholate [extracellular space] + NAD+ [cytosol] <=> 3-Dehydrocholate [extracellular space] + H+ [cytosol] + NADH [cytosol]
   Genes: 469596.3.peg.2664

6. Taurochenodeoxycholate hydrolysis by bile salt hydrolase (EC 3.5.1.24, EC 3.5.1.74)
   H2O + taurochenodeoxycholate => chenodeoxycholate + H+ + Taurine  (extracellular space)
   Genes: 469596.3.3825.peg

7. Taurocholate hydrolysis by bile salt hydrolase (EC 3.5.1.24)
   H2O + taurocholate => Cholate + H+ + Taurine  (extracellular space)
   Genes: 469596.3.3825.peg

Genes: 469596.3.peg.2065, 469596.3.peg.2664, 469596.3.3825.peg